One subsystem of AGORA2 Citrobacter portucalensis P10159, a genome-scale metabolic model of Citrobacter portucalensis P10159, version 2.01: 14 reactions and 14 genes.

reaction | equation | compartment | EC | gene rule | PMID
N-Acetylglucosamine Kinase | N-acetyl-D-glucosamine + ATP => N-acetyl-D-glucosamine 6-phosphate(2-) + ADP + H+ | cytosol | 2.7.1.59 | - | -
N-Acetylglucosamine-6-Phosphate Deacetylase | N-acetyl-D-glucosamine 6-phosphate(2-) + H2O => Acetate + D-Glucosamine 6-phosphate | cytosol | 3.5.1.25 | Citrobacter_portucalensis_P10159__.RAST.CDS.1429 | -
Glucosamine-6-Phosphate Deaminase | D-Glucosamine 6-phosphate + H2O => D-Fructose 6-phosphate + Ammonium | cytosol | 3.5.99.6 | Citrobacter_portucalensis_P10159__.RAST.CDS.1428 | -
Glutamine-Fructose-6-Phosphate Transaminase | D-Fructose 6-phosphate + L-glutamine => D-Glucosamine 6-phosphate + L-glutamate | cytosol | 2.6.1.16 | Citrobacter_portucalensis_P10159__.RAST.CDS.2803 | -
N-acetylmannosamine 6-phosphate epimerase | N-acetyl-D-mannosamine 6-phosphate(2-) <=> N-acetyl-D-glucosamine 6-phosphate(2-) | cytosol | 5.1.3.9 | Citrobacter_portucalensis_P10159__.RAST.CDS.3803 | -
N-Acetylneuraminate lyase | N-acetylneuraminate => N-acetyl-D-mannosamine + Pyruvate | cytosol | 4.1.3.3 | Citrobacter_portucalensis_P10159__.RAST.CDS.3259 | -
N-Acetyl-D-Mannosamine Kinase | N-acetyl-D-mannosamine + ATP => N-acetyl-D-mannosamine 6-phosphate(2-) + ADP + H+ | cytosol | 2.7.1.60 | Citrobacter_portucalensis_P10159__.RAST.CDS.3261 | -
UDP-N-acetyl-D-glucosamine 2-epimerase (Hydrolysis) | H2O + UDP-N-acetyl-alpha-D-glucosamine(2-) <=> N-acetyl-D-mannosamine + H+ + UDP | cytosol | 3.2.1.183, 5.1.3.14, 5.1.3.7 | Citrobacter_portucalensis_P10159__.RAST.CDS.2853 | -
UDP-N-Acetylglucosamine Diphosphorylase | N-Acetyl-D-glucosamine 1-phosphate + H+ + UTP => Diphosphate + UDP-N-acetyl-alpha-D-glucosamine(2-) | cytosol | 2.7.7.23 | Citrobacter_portucalensis_P10159__.RAST.CDS.2804 and Citrobacter_portucalensis_P10159__.RAST.CDS.2804 | -
UDP-N-acetylglucosamine 2-epimerase | UDP-N-acetyl-alpha-D-glucosamine(2-) <=> UDP-N-acetyl-D-mannosamine | cytosol | 5.1.3.14 | Citrobacter_portucalensis_P10159__.RAST.CDS.2853 | -
UDP-N-acetyl-D-mannosamine oxidoreductase | H2O + 2 NAD+ + UDP-N-acetyl-D-mannosamine => 3 H+ + 2 NADH + UDP-N-acetyl-D-mannosaminouronate | cytosol | 1.1.1.336 | Citrobacter_portucalensis_P10159__.RAST.CDS.2854 | -
UDP-N-Acetylglucosamine 4-Epimerase | UDP-N-acetyl-alpha-D-glucosamine(2-) <=> UDP-N-acetyl-D-galactosamine(2-) | cytosol | 5.1.3.7 | Citrobacter_portucalensis_P10159__.RAST.CDS.1341 or (Citrobacter_portucalensis_P10159__.RAST.CDS.1341 or Citrobacter_portucalensis_P10159__.RAST.CDS.4626 or Citrobacter_portucalensis_P10159__.RAST.CDS.3949) | -
UDP-N-acetylglucosamine acyltransferase | (R)-3-Hydroxytetradecanoyl-[acyl-carrier protein] + UDP-N-acetyl-alpha-D-glucosamine(2-) <=> acyl carrier protein + UDP-3-O-(3-hydroxytetradecanoyl)-N-acetylglucosamine | cytosol | 2.3.1.129 | Citrobacter_portucalensis_P10159__.RAST.CDS.1868 | -
UDP-N-acetylglucosamine 1-carboxyvinyltransferase (EC 2.5.1.7) | Phosphoenolpyruvate + UDP-N-acetyl-alpha-D-glucosamine(2-) <=> phosphate + UDP-N-acetyl-3-O-(1-carboxyvinyl)-D-glucosamine | cytosol | 2.5.1.7 | Citrobacter_portucalensis_P10159__.RAST.CDS.3289 | -

Subsystem: Aminosugar metabolism